Porphyrin and chlorophyll metabolism in Henningerozyma blattae
Subsystem of ecModel (Yeast-Species-GEMs, ec_Tetrapisispora_blattae_GEM), a genome-scale metabolic model of Henningerozyma blattae. It holds 11 reactions and 11 genes.

1. glutamyl-tRNA synthetase (r_0479), EC 6.1.1.17
   ATP + L-glutamate + tRNA(Glu) => AMP + diphosphate + Glu-tRNA(Glu)  (cytoplasm)
   Genes: GUS1

2. glutamyl-tRNA synthetase (r_0480), EC 6.1.1.17
   ATP + L-glutamate + tRNA(Glu) => AMP + diphosphate + Glu-tRNA(Glu)  (mitochondrion)
   Genes: MSE1

3. uroporphyrinogen-III synthase (r_1083), EC 4.2.1.75
   preuroporphyrinogen => H2O + uroporphyrinogen III  (cytoplasm)
   Genes: HEM4

4. uroporphyrinogen methyltransferase (r_1082), EC 2.1.1.107
   2 S-adenosyl-L-methionine + uroporphyrinogen III => H+ + precorrin-2 + 2 S-adenosyl-L-homocysteine  (cytoplasm)
   Genes: MET1

5. uroporphyrinogen decarboxylase (uroporphyrinogen III) (No1) (r_1081No1)
   4 H+ + uroporphyrinogen III + 0.00087627 prot_I2H7A6 => 4 CO2 + coproporphyrinogen III  (cytoplasm)
   Genes: HEM12

6. coproporphyrinogen oxidase (O2 required) (r_0304), EC 1.3.3.3
   coproporphyrinogen III + 2 H+ + oxygen => 2 CO2 + 2 H2O + protoporphyrinogen  (cytoplasm)
   Genes: HEM13

7. 5-aminolevulinate synthase (No1) (r_0081No1)
   H+ [mitochondrion] + L-glycine [mitochondrion] + succinyl-CoA [mitochondrion] + 0.00042215 prot_I2GUZ1 [cytoplasm] => 5-aminolevulinate [mitochondrion] + CO2 [mitochondrion] + CoA [mitochondrion]
   Genes: HEM1

8. porphobilinogen synthase (No1) (r_0935No1)
   2 5-aminolevulinate + 1.7253e-05 prot_I2H4B4 => H+ + 2 H2O + porphobilinogen  (cytoplasm)
   Genes: HEM2

9. protoporphyrinogen oxidase (No1) (r_0942No1)
   3 oxygen [mitochondrion] + 2 protoporphyrinogen [mitochondrion] + 4.6296e-05 prot_I2H3I9 [cytoplasm] => 6 H2O [mitochondrion] + 2 protoporphyrin [mitochondrion]
   Genes: HEM14

10. ferrochelatase (No1) (r_0436No1)
   iron(2+) [mitochondrion] + protoporphyrin [mitochondrion] + 0.00092593 prot_I2GXA0 [cytoplasm] => ferroheme b [mitochondrion] + 2 H+ [mitochondrion]
   Genes: HEM15

11. Heme O synthase (No1) (r_0531No1)
   farnesyl diphosphate [mitochondrion] + ferroheme b [mitochondrion] + H2O [mitochondrion] + 8.4175e-05 prot_I2H2M8 [cytoplasm] => diphosphate [mitochondrion] + heme o [mitochondrion]
   Genes: COX10